NAD biosynthesis in Amygdalobacter indicium CHIC02 1186E3-8

Genome GCF_029101565.1 (Clostridia); 4 of 9 orthologous groups present.

- PncB, Nicotinate phosphoribosyltransferase (COG1488; EC 6.3.4.21): PYS61_RS05620 (WP_315572269.1, 484 aa)
  5-phospho-alpha-D-ribose 1-diphosphate + nicotinate + ATP + H2O = nicotinate beta-D-ribonucleotide + ADP + phosphate + diphosphate
- NadD, Nicotinate mononucleotide adenylyltransferase (COG1057; EC 2.7.7.18): PYS61_RS04235 (WP_315571197.1, 495 aa)
  nicotinate beta-D-ribonucleotide + ATP + H(+) = deamido-NAD(+) + diphosphate
- NadE, NAD+ synthase (COG0171; EC 6.3.1.5): PYS61_RS00425 (WP_315571788.1, 694 aa)
  deamido-NAD(+) + NH4(+) + ATP = AMP + diphosphate + NAD(+) + H(+)
- PncC, Nicotinamide mononucleotide deamidase (COG1546; EC 3.5.1.42): PYS61_RS04135 (WP_315571171.1, 216 aa)
  beta-nicotinamide D-ribonucleotide + H2O = nicotinate beta-D-ribonucleotide + NH4(+)
Not found in this genome: NadB (COG0029), NadA (COG0379), NadC (COG0157), NadR (COG1056), NadR3 (COG3172)
